Folate biosynthesis in Roseicitreum antarcticum ZS2-28

Genome GCF_014681765.1 (Alphaproteobacteria); 5 of 9 orthologous groups present.

- FolE2, GTP cyclohydrolase II (COG1469; EC 3.5.4.16): H9529_RS13890 (WP_092885190.1, 366 aa)
  GTP + H2O = 7,8-dihydroneopterin 3'-triphosphate + formate + H(+)
- FolB, Dihydroneopterin aldolase (COG1539; EC 4.1.2.25): H9529_RS14955 (WP_092886508.1, 317 aa)
  7,8-dihydroneopterin = 6-hydroxymethyl-7,8-dihydropterin + glycolaldehyde
- FolK, 7,8-dihydro-6-hydroxymethylpterin-pyrophosphokinase (COG0801; EC 2.7.6.3): H9529_RS10030 (WP_092890189.1, 189 aa)
  6-hydroxymethyl-7,8-dihydropterin + ATP = (7,8-dihydropterin-6-yl)methyl diphosphate + AMP + H(+)
- FolP, Dihydropteroate synthase (COG0294; EC 2.5.1.15): H9529_RS14960 (WP_092886510.1, 342 aa)
  (7,8-dihydropterin-6-yl)methyl diphosphate + 4-aminobenzoate = 7,8-dihydropteroate + diphosphate
- FolC, Folylpolyglutamate synthase/Dihydrofolate synthase (COG0285; EC 6.3.2.12;EC 6.3.2.17): H9529_RS11015 (WP_092885267.1, 412 aa)
  7,8-dihydropteroate + L-glutamate + ATP = 7,8-dihydrofolate + ADP + phosphate + H(+); (6S)-5,6,7,8-tetrahydrofolyl-(gamma-L-Glu)(n) + L-glutamate + ATP = (6S)-5,6,7,8-tetrahydrofolyl-(gamma-L-Glu)(n+1) + ADP + phosphate + H(+)
Not found in this genome: FolE (COG0302), NIF3 (COG0327), PhoA (COG1785), FolA (COG0262)
